Organism: Paenibacillus nuruki. Proteins placed by automatic annotation (unreviewed entries).

Sub-pathway: N(2)-acetyl-L-ornithine from L-glutamate
Step 1 of 4: amino-acid N-acetyltransferase (EC 2.3.1.1); glutamate N-acetyltransferase (EC 2.3.1.35). Genes: argJ (PTI45_03130, A0A1E3L2U7)
  L-glutamate + acetyl-CoA = N-acetyl-L-glutamate + CoA + H(+) [RHEA:24292]
  N(2)-acetyl-L-ornithine + L-glutamate = N-acetyl-L-glutamate + L-ornithine [RHEA:15349]
Step 2 of 4: acetylglutamate kinase (EC 2.7.2.8). Genes: argB (PTI45_03129, A0A1E3L1B5)
  N-acetyl-L-glutamate + ATP = N-acetyl-L-glutamyl 5-phosphate + ADP [RHEA:14629]
Step 3 of 4: N-acetyl-gamma-glutamyl-phosphate reductase (EC 1.2.1.38). Genes: argC (PTI45_03131, A0A1E3L189)
  N-acetyl-L-glutamate 5-semialdehyde + phosphate + NADP(+) = N-acetyl-L-glutamyl 5-phosphate + NADPH + H(+) [RHEA:21588]
Step 4 of 4: acetylornithine transaminase (EC 2.6.1.11). Genes: argD (PTI45_03128, A0A1E3L1G6)
  N(2)-acetyl-L-ornithine + 2-oxoglutarate = N-acetyl-L-glutamate 5-semialdehyde + L-glutamate [RHEA:18049]

Sub-pathway: carbamoyl phosphate from bicarbonate
Step 1 of 1: carbamoyl-phosphate synthase (glutamine-hydrolyzing) (EC 6.3.5.5). Genes: carA (PTI45_03613, A0A1E3KZD0)
  hydrogencarbonate + L-glutamine + 2 ATP + H2O = carbamoyl phosphate + L-glutamate + 2 ADP + phosphate + 2 H(+) [RHEA:18633]
  L-glutamine + H2O = L-glutamate + NH4(+) [RHEA:15889]
Step 1 of 1: carbamoyl-phosphate synthase (glutamine-hydrolyzing) (EC 6.3.5.5); carbamoyl-phosphate synthase (ammonia) (EC 6.3.4.16). Genes: carB (PTI45_03614, A0A1E3KZB9)
  hydrogencarbonate + L-glutamine + 2 ATP + H2O = carbamoyl phosphate + L-glutamate + 2 ADP + phosphate + 2 H(+) [RHEA:18633]
  hydrogencarbonate + NH4(+) + 2 ATP = carbamoyl phosphate + 2 ADP + phosphate + 2 H(+) [RHEA:18029]

Sub-pathway: L-arginine from L-ornithine and carbamoyl phosphate
Step 2 of 3: argininosuccinate synthase (EC 6.3.4.5). Genes: argG (PTI45_03126, A0A1E3L1M0)
  L-citrulline + L-aspartate + ATP = 2-(N(omega)-L-arginino)succinate + AMP + diphosphate + H(+) [RHEA:10932]
Step 3 of 3: argininosuccinate lyase (EC 4.3.2.1). Genes: argH (PTI45_03125, A0A1E3L3E6)
  2-(N(omega)-L-arginino)succinate = fumarate + L-arginine [RHEA:24020]

Not placed at a step:
Other members. Genes: argR (PTI45_03774, A0A1E3L1K3), PTI45_00578 (A0A1E3LAD2)

Pathway: L-arginine biosynthesis (amino-acid biosynthesis) in Paenibacillus nuruki.
